One subsystem of AGORA2 Escherichia coli ERR2221221, a genome-scale metabolic model of Escherichia coli ERR2221221, version 2.01: 10 reactions and 10 genes.

- L-alanine <-> D-alanine in the cytosol. Alanine Racemase (EC 5.1.1.1), encoded by ERR2221221.contigs.RAST.CDS.4145 or ERR2221221.contigs.RAST.CDS.2468.
- 2 D-alanine + ATP -> ADP + D-Alanyl-D-alanine + proton + hydrogenphosphate in the cytosol. D-alanine--D-alanine ligase (EC 6.3.2.4), no gene assigned.
- D-alanine + Flavin adenine dinucleotide oxidized + Water -> Flavin adenine dinucleotide reduced + Ammonium + Pyruvate in the cytosol. D-Amino acid dehydrogenase (EC 1.4.99.1), encoded by ERR2221221.contigs.RAST.CDS.4146.
- N(omega)-(L-Arginino)succinate <-> L-arginine + Fumarate in the cytosol. Argininosuccinate Lyase (EC 4.3.2.1), encoded by ERR2221221.contigs.RAST.CDS.1063.
- L-aspartate + ATP + L-citrulline -> AMP + N(omega)-(L-Arginino)succinate + proton + Diphosphate in the cytosol. Argininosuccinate Synthase (EC 6.3.4.5), encoded by ERR2221221.contigs.RAST.CDS.3228.
- L-aspartate + ATP + L-glutamine + Water -> AMP + L-asparagine + L-glutamate + proton + Diphosphate in the cytosol. Asparagine Synthase (Glutamine-Hydrolysing) (EC 6.3.5.4), encoded by ERR2221221.contigs.RAST.CDS.3618.
- L-asparagine + Water -> L-aspartate + Ammonium in the cytosol. L-Asparagine Amidohydrolase / Cyanoamino Acid Metabolism / Nitrogen Metabolism Ec:3.5.1.1 Ec:3.5.1.38, encoded by ERR2221221.contigs.RAST.CDS.1029.
- L-aspartate + ATP + Ammonium -> AMP + L-asparagine + proton + Diphosphate in the cytosol. asparagine synthetase (EC 6.3.1.1), encoded by ERR2221221.contigs.RAST.CDS.756.
- L-aspartate -> Fumarate + Ammonium in the cytosol. L-aspartase (EC 4.3.1.1), encoded by ERR2221221.contigs.RAST.CDS.2376.
- 2-Oxoglutarate + L-aspartate <-> L-glutamate + Oxaloacetate in the cytosol. Aspartate Transaminase (EC 2.6.1.1), encoded by ERR2221221.contigs.RAST.CDS.1344.

Subsystem: Alanine and aspartate metabolism